One subsystem of Chlorella Ohadii GEM (fayazsoleymani/c_ohadii_GEM), a genome-scale metabolic model of Chlorella ohadii: 7 reactions and 14 genes.

1. succinate dehydrogenase (quinone), EC 1.3.5.1
   succinate + ETR-Quinones => fumarate + ETR-Quinols  (mitochondrion)
   Genes: KAI7835908.1

2. fumarase;fumarase B;fumarate hydratase;fumarase C;fumarase A, EC 4.2.1.2
   H2O + fumarate => (S)-malate  (mitochondrion)
   Genes: KAI7836418.1

3. dihydrolipoamide dehydrogenase;2-oxoglutarate dehydrogenase;2-ketoglutarate dehydrogenase system_mitochondrion, EC 1.2.1.105
   CoA + NAD+ + 2-oxoglutarate => CO2 + NADH + succinyl-CoA  (mitochondrion)
   Genes: (KAI7839906.1 and KAI7843659.1 and KAI7843660.1) or KAI7838140.1

4. D-threo-isocitrate hydro-lyase (cis-aconitate-forming);aconitate hydratase;aconitase
   D-threo-isocitrate => cis-aconitate + H2O  (mitochondrion)
   Genes: KAI7840319.1

5. citrate dehydratase;aconitase;aconitate hydratase;citrate hydro-lyase;citrate hydro-lyase (cis-aconitate-forming);Cytoplasmic aconitate hydratase
   cis-aconitate + H2O => citrate  (mitochondrion)
   Genes: KAI7840319.1

6. NADP+-dependent isocitrate dehydrogenase;NADP-dependent isocitrate dehydrogenase, EC 1.1.1.42
   2-oxoglutarate + CO2 + NADPH => NADP+ + D-threo-isocitrate  (cytoplasm)
   Genes: KAI7835418.1

7. citrate synthase, EC 2.3.3.3, 2.3.3.16, 2.3.3.1
   oxaloacetate + H2O + acetyl-CoA => citrate + H+ + CoA  (mitochondrion)
   Genes: KAI7838692.1 or KAI7839387.1 or KAI7838041.1 or KAI7838691.1 or KAI7837259.1 or KAI7838690.1 Closed in the default model.

Genes: KAI7835908.1, KAI7839906.1, KAI7843659.1, KAI7843660.1, KAI7838140.1, KAI7840319.1, KAI7836418.1, KAI7835418.1, KAI7838692.1, KAI7839387.1, KAI7838041.1, KAI7838691.1, KAI7837259.1, KAI7838690.1

Subsystem: TCA cycle VII (acetate-producers)